A KEGG organism pathway
Organism: Anopheles merus (Eukaryotes > Animals > Insects > Diptera)
Derived from the reference map by orthology, which does not show that the pathway is active here.
Only part of this genome's gene assignments is listed here.

Interactions and regulation (reference wiring, genes placed by orthology)
Key: -> activation, -| inhibition, => induced expression, =| repressed expression, --- binding, -+- dissociation, ..> indirect effect, -/- lost interaction, ... state change.
121593002 [FNG] -> N (inhibition)
N -> dx
N is linked to Su(H) via Notch intracellular domain
Su(H) --- Bx42
Su(H) => Hey
Delta -> N
Ser -> N (inhibition)
Tace -> N
numb -| N
the complex of aph-1 + Psn + pen-2 + Nct -> N
the complex of Gcn5/121595871 [EP300] + 121600637 [MAML] -> Su(H)
dsh -| N
121597982 [SPEN] -| Su(H)
the complex of HDAC1 + CtBP + 121603733 [HAIRLESS] -| Su(H)
the complex of HDAC1 + 121603733 [HAIRLESS] -| Su(H)
the complex of HDAC1 + 121593293 [CIR] -| Su(H)
121590476 [ATXN1] -| Su(H)

Genes
dsh (121588586): segment polarity protein dishevelled [K02353]
N (121590226): Notch 1 [K02599]
CtBP (121587871): C-terminal binding protein [K04496; EC 1.1.1.428]
121595871: histone lysine acetyltransferase CREBBP-like isoform X1 [K04498; EC 2.3.1.48]
Psn (121589071): presenilin 1 [K04505; EC 3.4.23.-]
121593002: fringe [K05948; EC 2.4.1.222]
Delta (121595215): delta [K06051]
Ser (121587901): jagged-1 [K06052]
Su(H) (121595192): recombining binding protein suppressor of hairless [K06053]
numb (121597714): numb [K06057]
dx (121595915): deltex [K06058; EC 2.3.2.27]
Tace (121590638): disintegrin and metalloproteinase domain-containing protein 17 [K06059; EC 3.4.24.86]
121600637: mastermind [K06061]
Gcn5 (121589442): histone acetyltransferase KAT2A [K06062; EC 2.3.1.48]
Bx42 (121588667): SNW domain-containing protein 1 [K06063]
121603733: hairless [K06064]
121593293: CBF1 interacting corepressor [K06066]
HDAC1 (121594644): histone deacetylase HDAC1 [K06067; EC 3.5.1.98]
pen-2 (121597657): presenilin enhancer 2 [K06170]
Nct (121589834): nicastrin [K06171]
aph-1 (121596119): gamma-secretase subunit APH-1 [K06172]
Hey (121594214): hairy/enhancer-of-split related with YRPW motif protein [K09091]
121590476: ataxin-1 [K23616]
121597982: protein split ends-like isoform X1 [K25100]

Name of this pathway: Notch signaling pathway - Anopheles merus
KEGG pathway amer04330
Class: Environmental Information Processing > Signal transduction
